Organism: Homo sapiens

Predicted complexes listed under this subunit:
- [this subunit], MFSD12 [hu.MAP3]

Subunit: SYPL2